# Glycolysis / Gluconeogenesis - Phalaenopsis equestris
KEGG pathway peq00010
Organism: Phalaenopsis equestris (Eukaryotes > Plants > Monocots > Orchid family)
Genes are placed on KEGG's reference pathway by orthology. The organism may not use every step.
Class: Metabolism > Carbohydrate metabolism

## Glycolysis (Embden-Meyerhof pathway), glucose => pyruvate (module M00001, complete in this genome)
1. alpha-D-Glucose => alpha-D-Glucose 6-phosphate. ATP + alpha-D-Glucose <=> ADP + alpha-D-Glucose 6-phosphate (R01786, EC 2.7.1.1). Catalysed by hexokinase: 110018343, 110021152, 110034018.
2. alpha-D-Glucose 6-phosphate <=> D-Fructose 6-phosphate (R13199, EC 5.3.1.9). Catalysed by glucose-6-phosphate isomerase: 110031398, 110037020.
3. D-Fructose 6-phosphate => D-Fructose 1,6-bisphosphate. ATP + D-Fructose 6-phosphate <=> ADP + D-Fructose 1,6-bisphosphate (R00756, EC 2.7.1.11). Catalysed by 6-phosphofructokinase 1: 110023658, 110026975, 110029038, 110029954, 110038928.
4. D-Fructose 1,6-bisphosphate <=> Glycerone phosphate + D-Glyceraldehyde 3-phosphate (R01068, EC 4.1.2.13). Catalysed by fructose-bisphosphate aldolase, class I: 110022438, 110022441, 110026899, 110027765, 110028335.
5. Glycerone phosphate <=> D-Glyceraldehyde 3-phosphate. D-Glyceraldehyde 3-phosphate <=> Glycerone phosphate (R01015, EC 5.3.1.1). Catalysed by triosephosphate isomerase (TIM): 110018331, 110033971.
6. D-Glyceraldehyde 3-phosphate <=> 3-Phospho-D-glyceroyl phosphate. D-Glyceraldehyde 3-phosphate + Orthophosphate + NAD+ <=> 3-Phospho-D-glyceroyl phosphate + NADH + H+ (R01061, EC 1.2.1.12). Catalysed by glyceraldehyde 3-phosphate dehydrogenase (phosphorylating): 110028692, 110033536.
7. 3-Phospho-D-glyceroyl phosphate <=> 3-Phospho-D-glycerate. ATP + 3-Phospho-D-glycerate <=> ADP + 3-Phospho-D-glyceroyl phosphate (R01512, EC 2.7.2.3). Catalysed by phosphoglycerate kinase: 110026090, 110030378, 110035516, 110037107.
8. 3-Phospho-D-glycerate <=> 2-Phospho-D-glycerate. 2-Phospho-D-glycerate <=> 3-Phospho-D-glycerate (R01518, EC 5.4.2.11, 5.4.2.12). Catalysed by 2,3-bisphosphoglycerate-independent phosphoglycerate mutase: 110032367; 2,3-bisphosphoglycerate-dependent phosphoglycerate mutase: 110021442.
9. 2-Phospho-D-glycerate <=> Phosphoenolpyruvate. 2-Phospho-D-glycerate <=> Phosphoenolpyruvate + H2O (R00658, EC 4.2.1.11). Catalysed by enolase 1/2/3: 110021941, 110022101, 110022762.
10. Phosphoenolpyruvate => Pyruvate. ATP + Pyruvate <=> ADP + Phosphoenolpyruvate (R00200, EC 2.7.1.40). Catalysed by pyruvate kinase: 110021144, 110021809, 110022521, 110022612, 110022808, 110025343, 110026296, 110029100, 110031073, 110031466.

## Gluconeogenesis, oxaloacetate => fructose-6P (module M00003, complete in this genome)
1. Oxaloacetate => Phosphoenolpyruvate. ATP + Oxaloacetate <=> ADP + Phosphoenolpyruvate + CO2 (R00341, EC 4.1.1.49). Catalysed by phosphoenolpyruvate carboxykinase (ATP): 110025226, 110027691.
2. Phosphoenolpyruvate <=> 2-Phospho-D-glycerate. Reaction R00658 (110021941, 110022101, 110022762), as in step 9 of module M00001.
3. 2-Phospho-D-glycerate <=> 3-Phospho-D-glycerate. Reaction R01518 (110032367, 110021442), as in step 8 of module M00001.
4. 3-Phospho-D-glycerate <=> 3-Phospho-D-glyceroyl phosphate. Reaction R01512 (110026090, 110030378, 110035516, 110037107), as in step 7 of module M00001.
5. 3-Phospho-D-glyceroyl phosphate <=> D-Glyceraldehyde 3-phosphate. Reaction R01061 (110028692, 110033536), as in step 6 of module M00001.
6. D-Glyceraldehyde 3-phosphate <=> Glycerone phosphate. Reaction R01015 (110018331, 110033971), as in step 5 of module M00001.
7. Glycerone phosphate + D-Glyceraldehyde 3-phosphate <=> D-Fructose 1,6-bisphosphate. Reaction R01068 (110022438, 110022441, 110026899, 110027765, 110028335), as in step 4 of module M00001.
8. D-Fructose 1,6-bisphosphate => D-Fructose 6-phosphate. D-Fructose 1,6-bisphosphate + H2O <=> D-Fructose 6-phosphate + Orthophosphate (R00762, EC 3.1.3.11). Catalysed by fructose-1,6-bisphosphatase I: 110018294, 110025886, 110030272.

## Pyruvate oxidation, pyruvate => acetyl-CoA (module M00307, complete in this genome)
1. Pyruvate + Thiamin diphosphate => 2-(alpha-Hydroxyethyl)thiamine diphosphate. Pyruvate + Thiamin diphosphate <=> 2-(alpha-Hydroxyethyl)thiamine diphosphate + CO2 (R00014, EC 1.2.4.1, 4.1.1.1). Catalysed by pyruvate dehydrogenase E1 component subunit alpha: 110029319, 110038179; pyruvate dehydrogenase E1 component subunit beta: 110025328, 110025672, 110037768; pyruvate decarboxylase: 110023280, 110029946.
2. 2-(alpha-Hydroxyethyl)thiamine diphosphate + Enzyme N6-(lipoyl)lysine <=> [Dihydrolipoyllysine-residue acetyltransferase] S-acetyldihydrolipoyllysine + Thiamin diphosphate (R03270, EC 1.2.4.1). Catalysed by pyruvate dehydrogenase E1 component subunit alpha: 110029319, 110038179; pyruvate dehydrogenase E1 component subunit beta: 110025328, 110025672, 110037768.
3. [Dihydrolipoyllysine-residue acetyltransferase] S-acetyldihydrolipoyllysine <=> Acetyl-CoA + Enzyme N6-(dihydrolipoyl)lysine. Acetyl-CoA + Enzyme N6-(dihydrolipoyl)lysine <=> CoA + [Dihydrolipoyllysine-residue acetyltransferase] S-acetyldihydrolipoyllysine (R02569, EC 2.3.1.12). Catalysed by pyruvate dehydrogenase E2 component (dihydrolipoyllysine-residue acetyltransferase): 110018158, 110023727, 110028242, 110031967.
* Alternative to steps 1-3: Pyruvate => Acetyl-CoA. Pyruvate + CoA + NAD+ <=> Acetyl-CoA + CO2 + NADH + H+ (R00209, EC 1.2.1.104). Catalysed by pyruvate dehydrogenase E1 component subunit alpha: 110029319, 110038179; pyruvate dehydrogenase E1 component subunit beta: 110025328, 110025672, 110037768; dihydrolipoyl dehydrogenase: 110023460, 110030333, 110034825, 110037608, 110039085; pyruvate dehydrogenase E2 component (dihydrolipoyllysine-residue acetyltransferase): 110018158, 110023727, 110028242, 110031967.
4. Enzyme N6-(dihydrolipoyl)lysine <=> Enzyme N6-(lipoyl)lysine. Enzyme N6-(dihydrolipoyl)lysine + NAD+ <=> Enzyme N6-(lipoyl)lysine + NADH + H+ (R07618, EC 1.8.1.4). Catalysed by dihydrolipoyl dehydrogenase: 110023460, 110030333, 110034825, 110037608, 110039085.

## Further reactions
* alpha-D-Glucose <=> beta-D-Glucose (R01602, EC 5.1.3.3). Catalysed by aldose 1-epimerase: 110022484, 110025040, 110031033.
* beta-D-Glucose => beta-D-Glucose 6-phosphate. ATP + beta-D-Glucose <=> ADP + beta-D-Glucose 6-phosphate (R01600, EC 2.7.1.1). Catalysed by hexokinase: 110018343, 110021152, 110034018.
* alpha-D-Glucose 6-phosphate <=> beta-D-Glucose 6-phosphate (R02739, EC 5.1.3.15, 5.3.1.9). Catalysed by glucose-6-phosphate 1-epimerase: 110018941, 110021068, 110022793, 110026123, 110027393, 110035119, 110039044; glucose-6-phosphate isomerase: 110031398, 110037020.
* alpha-D-Glucose 6-phosphate <=> beta-D-Fructose 6-phosphate (R02740, EC 5.3.1.9). Catalysed by glucose-6-phosphate isomerase: 110031398, 110037020.
* D-Fructose 6-phosphate <=> D-Fructose 1,6-bisphosphate. Diphosphate + D-Fructose 6-phosphate <=> Orthophosphate + D-Fructose 1,6-bisphosphate (R00764, EC 2.7.1.90). Catalysed by diphosphate-dependent phosphofructokinase: 110027033, 110031632, 110036627, 110037096.
* D-Glyceraldehyde 3-phosphate => 3-Phospho-D-glycerate. D-Glyceraldehyde 3-phosphate + NADP+ + H2O <=> 3-Phospho-D-glycerate + NADPH + H+ (R01058, EC 1.2.1.9). Catalysed by glyceraldehyde-3-phosphate dehydrogenase (NADP+): 110023429.
* 2,3-Bisphospho-D-glycerate => 2-Phospho-D-glycerate. 2,3-Bisphospho-D-glycerate + H2O <=> 2-Phospho-D-glycerate + Orthophosphate (R09532, EC 3.1.3.80). Catalysed by multiple inositol-polyphosphate phosphatase / 2,3-bisphosphoglycerate 3-phosphatase: 110029458.
* Pyruvate <=> Phosphoenolpyruvate. ATP + Pyruvate + Orthophosphate <=> AMP + Phosphoenolpyruvate + Diphosphate (R00206, EC 2.7.9.1). Catalysed by pyruvate, orthophosphate dikinase: 110023679.
* Acetate => Acetyl-CoA. ATP + Acetate + CoA <=> AMP + Diphosphate + Acetyl-CoA (R00235, EC 6.2.1.1). Catalysed by acetyl-CoA synthetase: 110025276; acetate/butyrate---CoA ligase: 110030858.
* 2-(alpha-Hydroxyethyl)thiamine diphosphate => Acetaldehyde. Acetaldehyde + Thiamin diphosphate <=> 2-(alpha-Hydroxyethyl)thiamine diphosphate (R00755, EC 4.1.1.1). Catalysed by pyruvate decarboxylase: 110023280, 110029946.
* Acetaldehyde <=> Acetate. Acetaldehyde + NAD+ + H2O <=> Acetate + NADH + H+ (R00710, EC 1.2.1.3). Catalysed by aldehyde dehydrogenase (NAD+): 110018174, 110030263, 110033053, 110033057, 110033634, 110038308; aldehyde dehydrogenase family 7 member A1: 110026035.
* (S)-Lactate <=> Pyruvate. (S)-Lactate + NAD+ <=> Pyruvate + NADH + H+ (R00703, EC 1.1.1.27). Catalysed by L-lactate dehydrogenase: 110036944.
* Ethanol <=> Acetaldehyde. Ethanol + NADP+ <=> Acetaldehyde + NADPH + H+ (R00746, EC 1.1.1.2). Catalysed by alcohol dehydrogenase (NADP+): 110018228, 110029298, 110030371, 110030372.
* Ethanol <=> Acetaldehyde. Ethanol + NAD+ <=> Acetaldehyde + NADH + H+ (R00754, EC 1.1.1.1). Catalysed by S-(hydroxymethyl)glutathione dehydrogenase / alcohol dehydrogenase: 110023748, 110026025, 110036956; alcohol dehydrogenase class-P: 110019013, 110021903, 110030037, 110030294, 110032641, 110036187, 110037887.
* D-Glucose 1-phosphate <=> alpha-D-Glucose 6-phosphate (R00959, EC 5.4.2.2). Catalysed by phosphoglucomutase: 110026286, 110028533.

## Modules complete in this genome
* Glycolysis, core module involving three-carbon compounds (M00002)
* Gluconeogenesis, oxaloacetate => fructose-6P (M00003)
* Glycolysis (Embden-Meyerhof pathway), glucose => pyruvate (M00001)
* Pyruvate oxidation, pyruvate => acetyl-CoA (M00307)
